Organism: Nesterenkonia sandarakina. Proteins placed by automatic annotation (unreviewed entries).

Sub-pathway: AMP from ADP
Step 1 of 1: adenylate kinase (EC 2.7.4.3). Genes: adk (AVL63_09245, A0A0W8IL07)
  AMP + ATP = 2 ADP [RHEA:12973]

Sub-pathway: AMP from adenine
Step 1 of 1: adenine phosphoribosyltransferase (EC 2.4.2.7). Genes: apt (AVL63_08635, A0A0W8IM74)
  AMP + diphosphate = 5-phospho-alpha-D-ribose 1-diphosphate + adenine [RHEA:16609]

Pathway: AMP biosynthesis via salvage pathway (purine metabolism) in Nesterenkonia sandarakina.
